MapMan bin: RNA biosynthesis > DNA-dependent RNA polymerase (Pol) complexes > Pol II catalytic components > subunit 1
Species: Trifolium pratense
Database: MapMan bin assignment (PLAZA 5.0)
Identifier: 15.1.2.1
Parent bin: RNA biosynthesis > DNA-dependent RNA polymerase (Pol) complexes > Pol II catalytic components

Genes assigned to this bin (1):
- TPR.G25137
